LOC103320776 targets (part 1 of 3)
Prunus mume, PlantRegMap

Product: Dof-type zinc finger DNA-binding family protein
Method: promoter scan with the factor's binding motif, no further support

Genes with the motif in their promoter (4900):
CBF, ERS1, KNAT6, LOC103318530, LOC103318537, LOC103318543, LOC103318544, LOC103318552, LOC103318553, LOC103318563, LOC103318573, LOC103318577, LOC103318582, LOC103318597, LOC103318610, LOC103318613, LOC103318619, LOC103318623, LOC103318624, LOC103318625, LOC103318626, LOC103318648, LOC103318651, LOC103318652, LOC103318660,
LOC103318662, LOC103318678, LOC103318679, LOC103318680, LOC103318685, LOC103318687, LOC103318688, LOC103318700, LOC103318702, LOC103318707, LOC103318723, LOC103318724, LOC103318728, LOC103318731, LOC103318732, LOC103318736, LOC103318737, LOC103318742, LOC103318743, LOC103318747, LOC103318751, LOC103318752, LOC103318753, LOC103318755, LOC103318762,
LOC103318779, LOC103318781, LOC103318783, LOC103318785, LOC103318786, LOC103318794, LOC103318804, LOC103318809, LOC103318814, LOC103318819, LOC103318821, LOC103318824, LOC103318825, LOC103318827, LOC103318831, LOC103318834, LOC103318837, LOC103318842, LOC103318848, LOC103318854, LOC103318856, LOC103318859, LOC103318866, LOC103318877, LOC103318887,
LOC103318891, LOC103318893, LOC103318895, LOC103318898, LOC103318901, LOC103318933, LOC103318935, LOC103318936, LOC103318938, LOC103318939, LOC103318941, LOC103318942, LOC103318947, LOC103318948, LOC103318949, LOC103318950, LOC103318954, LOC103318956, LOC103318970, LOC103318985, LOC103318991, LOC103318992, LOC103318999, LOC103319001, LOC103319030,
LOC103319035, LOC103319039, LOC103319045, LOC103319048, LOC103319049, LOC103319052, LOC103319053, LOC103319055, LOC103319063, LOC103319075, LOC103319080, LOC103319086, LOC103319091, LOC103319094, LOC103319098, LOC103319100, LOC103319104, LOC103319107, LOC103319108, LOC103319120, LOC103319122, LOC103319124, LOC103319127, LOC103319131, LOC103319132,
LOC103319133, LOC103319136, LOC103319140, LOC103319141, LOC103319144, LOC103319148, LOC103319150, LOC103319151, LOC103319152, LOC103319156, LOC103319160, LOC103319170, LOC103319175, LOC103319178, LOC103319182, LOC103319185, LOC103319190, LOC103319196, LOC103319200, LOC103319203, LOC103319226, LOC103319229, LOC103319233, LOC103319241, LOC103319243,
LOC103319245, LOC103319247, LOC103319256, LOC103319262, LOC103319266, LOC103319270, LOC103319271, LOC103319272, LOC103319275, LOC103319279, LOC103319282, LOC103319283, LOC103319284, LOC103319291, LOC103319293, LOC103319295, LOC103319298, LOC103319299, LOC103319304, LOC103319306, LOC103319307, LOC103319308, LOC103319316, LOC103319324, LOC103319325,
LOC103319329, LOC103319336, LOC103319338, LOC103319361, LOC103319365, LOC103319369, LOC103319370, LOC103319372, LOC103319373, LOC103319375, LOC103319385, LOC103319389, LOC103319399, LOC103319403, LOC103319405, LOC103319407, LOC103319408, LOC103319419, LOC103319421, LOC103319425, LOC103319427, LOC103319430, LOC103319431, LOC103319436, LOC103319443,
LOC103319445, LOC103319447, LOC103319449, LOC103319453, LOC103319455, LOC103319464, LOC103319465, LOC103319469, LOC103319472, LOC103319473, LOC103319474, LOC103319475, LOC103319478, LOC103319481, LOC103319490, LOC103319492, LOC103319493, LOC103319495, LOC103319501, LOC103319502, LOC103319503, LOC103319516, LOC103319517, LOC103319527, LOC103319530,
LOC103319531, LOC103319532, LOC103319538, LOC103319540, LOC103319545, LOC103319550, LOC103319555, LOC103319569, LOC103319571, LOC103319579, LOC103319580, LOC103319586, LOC103319587, LOC103319594, LOC103319595, LOC103319603, LOC103319605, LOC103319606, LOC103319614, LOC103319617, LOC103319623, LOC103319627, LOC103319644, LOC103319649, LOC103319650,
LOC103319662, LOC103319663, LOC103319666, LOC103319675, LOC103319678, LOC103319696, LOC103319703, LOC103319706, LOC103319707, LOC103319713, LOC103319716, LOC103319731, LOC103319734, LOC103319736, LOC103319742, LOC103319755, LOC103319762, LOC103319769, LOC103319775, LOC103319777, LOC103319788, LOC103319789, LOC103319790, LOC103319792, LOC103319796,
LOC103319802, LOC103319806, LOC103319809, LOC103319812, LOC103319814, LOC103319823, LOC103319824, LOC103319835, LOC103319839, LOC103319842, LOC103319847, LOC103319861, LOC103319871, LOC103319875, LOC103319888, LOC103319890, LOC103319892, LOC103319905, LOC103319906, LOC103319916, LOC103319919, LOC103319940, LOC103319944, LOC103319956, LOC103319958,
LOC103319981, LOC103319990, LOC103319997, LOC103319999, LOC103320004, LOC103320007, LOC103320008, LOC103320017, LOC103320024, LOC103320028, LOC103320034, LOC103320035, LOC103320037, LOC103320039, LOC103320041, LOC103320049, LOC103320050, LOC103320056, LOC103320058, LOC103320065, LOC103320077, LOC103320086, LOC103320091, LOC103320095, LOC103320103,
LOC103320104, LOC103320112, LOC103320115, LOC103320127, LOC103320128, LOC103320132, LOC103320133, LOC103320138, LOC103320144, LOC103320147, LOC103320148, LOC103320152, LOC103320158, LOC103320163, LOC103320171, LOC103320172, LOC103320177, LOC103320181, LOC103320186, LOC103320205, LOC103320208, LOC103320216, LOC103320217, LOC103320228, LOC103320230,
LOC103320232, LOC103320235, LOC103320246, LOC103320250, LOC103320251, LOC103320257, LOC103320259, LOC103320274, LOC103320276, LOC103320286, LOC103320288, LOC103320306, LOC103320319, LOC103320328, LOC103320334, LOC103320335, LOC103320345, LOC103320349, LOC103320350, LOC103320361, LOC103320362, LOC103320364, LOC103320365, LOC103320369, LOC103320382,
LOC103320387, LOC103320389, LOC103320393, LOC103320394, LOC103320396, LOC103320400, LOC103320405, LOC103320409, LOC103320412, LOC103320421, LOC103320426, LOC103320432, LOC103320438, LOC103320443, LOC103320446, LOC103320451, LOC103320460, LOC103320477, LOC103320502, LOC103320506, LOC103320525, LOC103320526, LOC103320530, LOC103320533, LOC103320539,
LOC103320557, LOC103320564, LOC103320565, LOC103320577, LOC103320580, LOC103320582, LOC103320586, LOC103320587, LOC103320593, LOC103320605, LOC103320610, LOC103320611, LOC103320619, LOC103320621, LOC103320630, LOC103320640, LOC103320647, LOC103320669, LOC103320673, LOC103320674, LOC103320681, LOC103320689, LOC103320691, LOC103320693, LOC103320694,
LOC103320695, LOC103320699, LOC103320704, LOC103320714, LOC103320720, LOC103320723, LOC103320731, LOC103320732, LOC103320739, LOC103320752, LOC103320753, LOC103320759, LOC103320760, LOC103320762, LOC103320770, LOC103320776, LOC103320777, LOC103320782, LOC103320785, LOC103320804, LOC103320805, LOC103320808, LOC103320813, LOC103320821, LOC103320824,
LOC103320826, LOC103320831, LOC103320839, LOC103320847, LOC103320862, LOC103320869, LOC103320880, LOC103320881, LOC103320882, LOC103320889, LOC103320896, LOC103320915, LOC103320916, LOC103320920, LOC103320924, LOC103320930, LOC103320938, LOC103320939, LOC103320944, LOC103320945, LOC103320948, LOC103320955, LOC103320956, LOC103320962, LOC103320965,
LOC103320972, LOC103320978, LOC103320985, LOC103320986, LOC103320988, LOC103320989, LOC103320990, LOC103320994, LOC103320999, LOC103321001, LOC103321004, LOC103321007, LOC103321010, LOC103321011, LOC103321012, LOC103321018, LOC103321019, LOC103321026, LOC103321030, LOC103321031, LOC103321034, LOC103321041, LOC103321044, LOC103321045, LOC103321051,
LOC103321054, LOC103321062, LOC103321064, LOC103321076, LOC103321083, LOC103321086, LOC103321087, LOC103321088, LOC103321098, LOC103321106, LOC103321107, LOC103321114, LOC103321127, LOC103321130, LOC103321136, LOC103321137, LOC103321148, LOC103321150, LOC103321153, LOC103321154, LOC103321155, LOC103321161, LOC103321163, LOC103321164, LOC103321165,
LOC103321166, LOC103321167, LOC103321169, LOC103321170, LOC103321174, LOC103321177, LOC103321181, LOC103321186, LOC103321187, LOC103321188, LOC103321203, LOC103321207, LOC103321211, LOC103321212, LOC103321214, LOC103321215, LOC103321216, LOC103321230, LOC103321231, LOC103321232, LOC103321234, LOC103321237, LOC103321240, LOC103321241, LOC103321243,
LOC103321249, LOC103321251, LOC103321258, LOC103321267, LOC103321268, LOC103321271, LOC103321272, LOC103321279, LOC103321281, LOC103321295, LOC103321301, LOC103321307, LOC103321313, LOC103321315, LOC103321316, LOC103321325, LOC103321328, LOC103321331, LOC103321348, LOC103321353, LOC103321358, LOC103321364, LOC103321368, LOC103321369, LOC103321373,
LOC103321375, LOC103321384, LOC103321392, LOC103321409, LOC103321410, LOC103321415, LOC103321416, LOC103321426, LOC103321438, LOC103321441, LOC103321444, LOC103321454, LOC103321455, LOC103321461, LOC103321462, LOC103321463, LOC103321469, LOC103321476, LOC103321482, LOC103321483, LOC103321497, LOC103321501, LOC103321504, LOC103321513, LOC103321525,
LOC103321536, LOC103321541, LOC103321546, LOC103321547, LOC103321555, LOC103321560, LOC103321571, LOC103321579, LOC103321593, LOC103321594, LOC103321603, LOC103321604, LOC103321608, LOC103321610, LOC103321611, LOC103321617, LOC103321618, LOC103321628, LOC103321648, LOC103321649, LOC103321651, LOC103321653, LOC103321655, LOC103321657, LOC103321659,
LOC103321663, LOC103321675, LOC103321677, LOC103321695, LOC103321705, LOC103321709, LOC103321713, LOC103321717, LOC103321723, LOC103321729, LOC103321730, LOC103321735, LOC103321750, LOC103321751, LOC103321769, LOC103321775, LOC103321785, LOC103321801, LOC103321809, LOC103321813, LOC103321823, LOC103321824, LOC103321829, LOC103321836, LOC103321837,
LOC103321840, LOC103321842, LOC103321844, LOC103321846, LOC103321857, LOC103321858, LOC103321863, LOC103321870, LOC103321878, LOC103321885, LOC103321895, LOC103321902, LOC103321903, LOC103321924, LOC103321928, LOC103321939, LOC103321955, LOC103321974, LOC103321980, LOC103321991, LOC103322021, LOC103322024, LOC103322029, LOC103322038, LOC103322040,
LOC103322043, LOC103322045, LOC103322048, LOC103322050, LOC103322054, LOC103322059, LOC103322060, LOC103322061, LOC103322065, LOC103322066, LOC103322068, LOC103322069, LOC103322073, LOC103322076, LOC103322078, LOC103322087, LOC103322090, LOC103322091, LOC103322093, LOC103322106, LOC103322120, LOC103322127, LOC103322137, LOC103322141, LOC103322142,
LOC103322145, LOC103322148, LOC103322167, LOC103322170, LOC103322178, LOC103322179, LOC103322185, LOC103322200, LOC103322201, LOC103322202, LOC103322209, LOC103322211, LOC103322223, LOC103322233, LOC103322236, LOC103322238, LOC103322240, LOC103322241, LOC103322242, LOC103322247, LOC103322248, LOC103322249, LOC103322250, LOC103322254, LOC103322258,
LOC103322259, LOC103322261, LOC103322263, LOC103322265, LOC103322274, LOC103322283, LOC103322287, LOC103322295, LOC103322299, LOC103322300, LOC103322301, LOC103322316, LOC103322325, LOC103322331, LOC103322332, LOC103322334, LOC103322341, LOC103322344, LOC103322346, LOC103322351, LOC103322354, LOC103322355, LOC103322361, LOC103322364, LOC103322366,
LOC103322378, LOC103322385, LOC103322402, LOC103322404, LOC103322405, LOC103322412, LOC103322417, LOC103322426, LOC103322442, LOC103322443, LOC103322446, LOC103322460, LOC103322461, LOC103322465, LOC103322466, LOC103322476, LOC103322477, LOC103322485, LOC103322487, LOC103322499, LOC103322506, LOC103322510, LOC103322516, LOC103322520, LOC103322521,
LOC103322522, LOC103322526, LOC103322535, LOC103322537, LOC103322539, LOC103322545, LOC103322552, LOC103322563, LOC103322565, LOC103322571, LOC103322575, LOC103322576, LOC103322577, LOC103322595, LOC103322596, LOC103322612, LOC103322638, LOC103322640, LOC103322645, LOC103322647, LOC103322652, LOC103322656, LOC103322663, LOC103322670, LOC103322682,
LOC103322684, LOC103322687, LOC103322688, LOC103322693, LOC103322695, LOC103322704, LOC103322717, LOC103322721, LOC103322724, LOC103322728, LOC103322740, LOC103322754, LOC103322764, LOC103322767, LOC103322769, LOC103322773, LOC103322792, LOC103322804, LOC103322808, LOC103322815, LOC103322816, LOC103322820, LOC103322824, LOC103322844, LOC103322845,
LOC103322846, LOC103322847, LOC103322850, LOC103322852, LOC103322860, LOC103322863, LOC103322866, LOC103322868, LOC103322873, LOC103322881, LOC103322883, LOC103322887, LOC103322892, LOC103322899, LOC103322904, LOC103322906, LOC103322915, LOC103322919, LOC103322924, LOC103322930, LOC103322935, LOC103322940, LOC103322944, LOC103322945, LOC103322946,
LOC103322983, LOC103322985, LOC103322987, LOC103322993, LOC103322994, LOC103322995, LOC103322998, LOC103322999, LOC103323002, LOC103323004, LOC103323009, LOC103323011, LOC103323016, LOC103323020, LOC103323021, LOC103323025, LOC103323035, LOC103323036, LOC103323040, LOC103323042, LOC103323052, LOC103323065, LOC103323066, LOC103323069, LOC103323078,
LOC103323090, LOC103323109, LOC103323125, LOC103323126, LOC103323130, LOC103323144, LOC103323151, LOC103323161, LOC103323163, LOC103323164, LOC103323166, LOC103323169, LOC103323171, LOC103323185, LOC103323190, LOC103323194, LOC103323198, LOC103323199, LOC103323203, LOC103323208, LOC103323211, LOC103323218, LOC103323219, LOC103323227, LOC103323228,
LOC103323232, LOC103323244, LOC103323249, LOC103323255, LOC103323256, LOC103323267, LOC103323274, LOC103323277, LOC103323288, LOC103323290, LOC103323295, LOC103323300, LOC103323306, LOC103323312, LOC103323315, LOC103323317, LOC103323325, LOC103323328, LOC103323334, LOC103323342, LOC103323349, LOC103323351, LOC103323361, LOC103323385, LOC103323390,
LOC103323401, LOC103323421, LOC103323426, LOC103323428, LOC103323430, LOC103323434, LOC103323440, LOC103323451, LOC103323480, LOC103323481, LOC103323484, LOC103323494, LOC103323495, LOC103323497, LOC103323504, LOC103323512, LOC103323516, LOC103323517, LOC103323534, LOC103323538, LOC103323541, LOC103323551, LOC103323552, LOC103323557, LOC103323562,
LOC103323565, LOC103323571, LOC103323573, LOC103323586, LOC103323596, LOC103323602, LOC103323604, LOC103323606, LOC103323607, LOC103323611, LOC103323613, LOC103323619, LOC103323622, LOC103323641, LOC103323657, LOC103323659, LOC103323661, LOC103323663, LOC103323680, LOC103323682, LOC103323690, LOC103323697, LOC103323698, LOC103323711, LOC103323718,
LOC103323725, LOC103323741, LOC103323747, LOC103323766, LOC103323779, LOC103323780, LOC103323792, LOC103323799, LOC103323800, LOC103323808, LOC103323815, LOC103323825, LOC103323830, LOC103323841, LOC103323842, LOC103323847, LOC103323850, LOC103323852, LOC103323856, LOC103323897, LOC103323899, LOC103323904, LOC103323908, LOC103323910, LOC103323911,
LOC103323912, LOC103323913, LOC103323931, LOC103323940, LOC103323944, LOC103323956, LOC103323958, LOC103323960, LOC103323961, LOC103323971, LOC103323987, LOC103323989, LOC103323993, LOC103323995, LOC103323996, LOC103323998, LOC103324002, LOC103324010, LOC103324025, LOC103324048, LOC103324055, LOC103324062, LOC103324079, LOC103324081, LOC103324082,
LOC103324104, LOC103324122, LOC103324125, LOC103324130, LOC103324133, LOC103324134, LOC103324136, LOC103324139, LOC103324140, LOC103324150, LOC103324159, LOC103324163, LOC103324172, LOC103324173, LOC103324181, LOC103324184, LOC103324185, LOC103324194, LOC103324199, LOC103324200, LOC103324202, LOC103324204, LOC103324212, LOC103324234, LOC103324252,
LOC103324253, LOC103324254, LOC103324256, LOC103324259, LOC103324261, LOC103324262, LOC103324263, LOC103324270, LOC103324277, LOC103324278, LOC103324285, LOC103324293, LOC103324295, LOC103324300, LOC103324301, LOC103324307, LOC103324318, LOC103324319, LOC103324320, LOC103324322, LOC103324323, LOC103324332, LOC103324338, LOC103324341, LOC103324346,
LOC103324352, LOC103324363, LOC103324364, LOC103324369, LOC103324375, LOC103324380, LOC103324384, LOC103324392, LOC103324401, LOC103324404, LOC103324412, LOC103324414, LOC103324415, LOC103324422, LOC103324423, LOC103324430, LOC103324438, LOC103324452, LOC103324457, LOC103324465, LOC103324468, LOC103324479, LOC103324484, LOC103324494, LOC103324510,
LOC103324512, LOC103324514, LOC103324515, LOC103324523, LOC103324535, LOC103324541, LOC103324543, LOC103324544, LOC103324551, LOC103324556, LOC103324569, LOC103324572, LOC103324577, LOC103324592, LOC103324595, LOC103324600, LOC103324601, LOC103324603, LOC103324605, LOC103324608, LOC103324611, LOC103324629, LOC103324639, LOC103324646, LOC103324648,
LOC103324649, LOC103324659, LOC103324663, LOC103324666, LOC103324667, LOC103324673, LOC103324676, LOC103324677, LOC103324680, LOC103324690, LOC103324698, LOC103324715, LOC103324716, LOC103324723, LOC103324733, LOC103324734, LOC103324735, LOC103324737, LOC103324753, LOC103324767, LOC103324773, LOC103324780, LOC103324784, LOC103324788, LOC103324790,
LOC103324791, LOC103324794, LOC103324810, LOC103324812, LOC103324814, LOC103324817, LOC103324827, LOC103324828, LOC103324829, LOC103324848, LOC103324855, LOC103324861, LOC103324871, LOC103324872, LOC103324895, LOC103324900, LOC103324903, LOC103324905, LOC103324908, LOC103324913, LOC103324920, LOC103324923, LOC103324927, LOC103324934, LOC103324946,
LOC103324950, LOC103324960, LOC103324970, LOC103324971, LOC103324987, LOC103324999, LOC103325009, LOC103325017, LOC103325018, LOC103325027, LOC103325036, LOC103325042, LOC103325043, LOC103325046, LOC103325048, LOC103325054, LOC103325056, LOC103325060, LOC103325077, LOC103325089, LOC103325095, LOC103325099, LOC103325100, LOC103325107, LOC103325112,
LOC103325117, LOC103325122, LOC103325123, LOC103325128, LOC103325135, LOC103325147, LOC103325148, LOC103325153, LOC103325156, LOC103325158, LOC103325160, LOC103325164, LOC103325169, LOC103325174, LOC103325176, LOC103325177, LOC103325192, LOC103325198, LOC103325209, LOC103325211, LOC103325213, LOC103325217, LOC103325219, LOC103325222, LOC103325226,
LOC103325233, LOC103325235, LOC103325239, LOC103325240, LOC103325242, LOC103325246, LOC103325255, LOC103325263, LOC103325279, LOC103325299, LOC103325302, LOC103325313, LOC103325318, LOC103325321, LOC103325337, LOC103325340, LOC103325344, LOC103325347, LOC103325349, LOC103325351, LOC103325357, LOC103325369, LOC103325374, LOC103325380, LOC103325390,
LOC103325394, LOC103325400, LOC103325401, LOC103325403, LOC103325404, LOC103325405, LOC103325417, LOC103325437, LOC103325445, LOC103325446, LOC103325447, LOC103325449, LOC103325451, LOC103325452, LOC103325455, LOC103325456, LOC103325464, LOC103325468, LOC103325469, LOC103325472, LOC103325480, LOC103325482, LOC103325488, LOC103325489, LOC103325492,
LOC103325496, LOC103325498, LOC103325500, LOC103325508, LOC103325509, LOC103325513, LOC103325514, LOC103325523, LOC103325525, LOC103325527, LOC103325532, LOC103325534, LOC103325542, LOC103325551, LOC103325553, LOC103325555, LOC103325556, LOC103325561, LOC103325567, LOC103325572, LOC103325576, LOC103325580, LOC103325583, LOC103325589, LOC103325590,
LOC103325591, LOC103325592, LOC103325596, LOC103325610, LOC103325628, LOC103325634, LOC103325644, LOC103325646, LOC103325648, LOC103325652, LOC103325665, LOC103325670, LOC103325672, LOC103325673, LOC103325675, LOC103325676, LOC103325678, LOC103325681, LOC103325682, LOC103325686, LOC103325696, LOC103325699, LOC103325702, LOC103325703, LOC103325707,
LOC103325715, LOC103325717, LOC103325718, LOC103325723, LOC103325731, LOC103325733, LOC103325739, LOC103325741, LOC103325779, LOC103325783, LOC103325786, LOC103325787, LOC103325797, LOC103325798, LOC103325811, LOC103325817, LOC103325827, LOC103325833, LOC103325835, LOC103325847, LOC103325850, LOC103325854, LOC103325866, LOC103325868, LOC103325870,
LOC103325878, LOC103325880, LOC103325898, LOC103325901, LOC103325904, LOC103325907, LOC103325908, LOC103325922, LOC103325938, LOC103325953, LOC103325958, LOC103325961, LOC103325964, LOC103325965, LOC103325970, LOC103325973, LOC103325975, LOC103325987, LOC103325990, LOC103325998, LOC103326001, LOC103326006, LOC103326008, LOC103326009, LOC103326012,
LOC103326014, LOC103326018, LOC103326025, LOC103326026, LOC103326028, LOC103326030, LOC103326031, LOC103326036, LOC103326037, LOC103326039, LOC103326044, LOC103326047, LOC103326050, LOC103326053, LOC103326054, LOC103326055, LOC103326060, LOC103326062, LOC103326064, LOC103326069, LOC103326073, LOC103326082, LOC103326083, LOC103326087, LOC103326088,
LOC103326090, LOC103326092, LOC103326100, LOC103326122, LOC103326127, LOC103326129, LOC103326146, LOC103326151, LOC103326153, LOC103326162, LOC103326171, LOC103326173, LOC103326177, LOC103326178, LOC103326216, LOC103326220, LOC103326228, LOC103326231, LOC103326236, LOC103326237, LOC103326244, LOC103326252, LOC103326255, LOC103326257, LOC103326265,
LOC103326266, LOC103326276, LOC103326290, LOC103326293, LOC103326301, LOC103326306, LOC103326310, LOC103326321, LOC103326332, LOC103326336, LOC103326344, LOC103326349, LOC103326358, LOC103326371, LOC103326372, LOC103326375, LOC103326382, LOC103326384, LOC103326390, LOC103326392, LOC103326400, LOC103326401, LOC103326407, LOC103326415, LOC103326420,
LOC103326423, LOC103326424, LOC103326435, LOC103326438, LOC103326439, LOC103326442, LOC103326453, LOC103326455, LOC103326465, LOC103326467, LOC103326468, LOC103326469, LOC103326475, LOC103326479, LOC103326480, LOC103326484, LOC103326491, LOC103326499, LOC103326505, LOC103326517, LOC103326526, LOC103326529, LOC103326540, LOC103326559, LOC103326560,
LOC103326563, LOC103326566, LOC103326571, LOC103326590, LOC103326594, LOC103326618, LOC103326619, LOC103326625, LOC103326626, LOC103326628, LOC103326630, LOC103326631, LOC103326635, LOC103326640, LOC103326643, LOC103326645, LOC103326649, LOC103326652, LOC103326671, LOC103326672, LOC103326674, LOC103326675, LOC103326695, LOC103326697, LOC103326704,
LOC103326709, LOC103326719, LOC103326724, LOC103326730, LOC103326738, LOC103326740, LOC103326744, LOC103326745, LOC103326748, LOC103326753, LOC103326757, LOC103326764, LOC103326765, LOC103326770, LOC103326771, LOC103326780, LOC103326793, LOC103326796, LOC103326802, LOC103326812, LOC103326816, LOC103326827, LOC103326828, LOC103326832, LOC103326834,
LOC103326837, LOC103326838, LOC103326839, LOC103326843, LOC103326848, LOC103326849, LOC103326850, LOC103326866, LOC103326867, LOC103326894, LOC103326895, LOC103326901, LOC103326924, LOC103326930, LOC103326931, LOC103326936, LOC103326939, LOC103326949, LOC103326950, LOC103326952, LOC103326953, LOC103326954, LOC103326960, LOC103326969, LOC103326971,
LOC103326973, LOC103326982, LOC103326985, LOC103326988, LOC103326998, LOC103327001, LOC103327003, LOC103327023, LOC103327038, LOC103327047, LOC103327049, LOC103327071, LOC103327073, LOC103327075, LOC103327082, LOC103327083, LOC103327085, LOC103327097, LOC103327102, LOC103327106, LOC103327110, LOC103327115, LOC103327116, LOC103327117, LOC103327124,
LOC103327126, LOC103327129, LOC103327130, LOC103327131, LOC103327134, LOC103327138, LOC103327151, LOC103327154, LOC103327156, LOC103327159, LOC103327165, LOC103327169, LOC103327170, LOC103327175, LOC103327179, LOC103327180, LOC103327187, LOC103327192, LOC103327195, LOC103327200, LOC103327208, LOC103327210, LOC103327213, LOC103327221, LOC103327239,
LOC103327243, LOC103327244, LOC103327255, LOC103327263, LOC103327264, LOC103327266, LOC103327267, LOC103327269, LOC103327270, LOC103327273, LOC103327280, LOC103327294, LOC103327295, LOC103327297, LOC103327305, LOC103327325, LOC103327332, LOC103327335, LOC103327344, LOC103327364, LOC103327372, LOC103327373, LOC103327376, LOC103327377, LOC103327384,
LOC103327386, LOC103327389, LOC103327391, LOC103327393, LOC103327399, LOC103327411, LOC103327412, LOC103327413, LOC103327418, LOC103327432, LOC103327436, LOC103327437, LOC103327439, LOC103327449, LOC103327451, LOC103327453, LOC103327457, LOC103327463, LOC103327478, LOC103327483, LOC103327488, LOC103327490, LOC103327493, LOC103327497, LOC103327499
